Organism: Furfurilactobacillus rossiae DSM 15814. Proteins placed by automatic annotation (unreviewed entries).

Sub-pathway: chorismate from D-erythrose 4-phosphate and phosphoenolpyruvate
Step 3 of 7: 3-dehydroquinate dehydratase (EC 4.2.1.10). Genes: aroD (FD35_GL002621, A0A0R1RME6)
  3-dehydroquinate = 3-dehydroshikimate + H2O [RHEA:21096]
Step 4 of 7: shikimate dehydrogenase (NADP(+)) (EC 1.1.1.25); quinate/shikimate dehydrogenase [NAD(P)(+)] (EC 1.1.1.282); quinate/shikimate dehydrogenase (NAD(+)) (EC 1.1.1.24). Genes: aroE (FD35_GL002623, A0A0R1RID3)
  shikimate + NADP(+) = 3-dehydroshikimate + NADPH + H(+) [RHEA:17737]
  shikimate + NAD(+) = 3-dehydroshikimate + NADH + H(+) [RHEA:17741]
  L-quinate + NAD(+) = 3-dehydroquinate + NADH + H(+) [RHEA:22364]

Pathway: chorismate biosynthesis (metabolic intermediate biosynthesis) in Furfurilactobacillus rossiae DSM 15814.
